A KEGG organism pathway
Organism: Alteromonas macleodii English Channel 673 (Prokaryotes > Bacteria > other Gammaproteobacteria > Alteromonas)
Genes are placed on KEGG's reference pathway by orthology. The organism may not use every step.

[Reactions]
  L-Tryptophan => L-Formylkynurenine. L-Tryptophan + Oxygen <=> L-Formylkynurenine (R00678, EC 1.13.11.11). Catalysed by tryptophan 2,3-dioxygenase: AMEC673_05255.
  3-Hydroxy-L-kynurenine => 3-Hydroxyanthranilate. 3-Hydroxy-L-kynurenine + H2O <=> 3-Hydroxyanthranilate + L-Alanine (R02668, EC 3.7.1.3). Catalysed by kynureninase: AMEC673_07705.
  3-Hydroxyanthranilate => Cinnavalininate. 2 3-Hydroxyanthranilate + 4 Oxygen <=> Cinnavalininate + 2 Superoxide + 2 Hydrogen peroxide + 2 H+ (R02670, EC 1.11.1.21, 1.11.1.6). Catalysed by catalase: AMEC673_01825, AMEC673_11775, AMEC673_16745; catalase-peroxidase: AMEC673_15990.
  Indole-3-acetaldehyde => Indole-3-acetate. Indole-3-acetaldehyde + NAD+ + H2O <=> Indole-3-acetate + NADH + H+ (R02678, EC 1.2.1.3). Catalysed by aldehyde dehydrogenase (NAD+): AMEC673_02200.
  (Indol-3-yl)acetamide => Indole-3-acetate. (Indol-3-yl)acetamide + H2O <=> Indole-3-acetate + Ammonia (R03096, EC 3.5.1.4). Catalysed by amidase: AMEC673_07315, AMEC673_18830.
  L-Formylkynurenine => Formylanthranilate. L-Formylkynurenine + H2O <=> Formylanthranilate + L-Alanine (R03936, EC 3.7.1.3). Catalysed by kynureninase: AMEC673_07705.
  L-Kynurenine => Anthranilate. L-Kynurenine + H2O <=> Anthranilate + L-Alanine (R00987, EC 3.7.1.3). Catalysed by kynureninase: AMEC673_07705.
  2-Oxoadipate => Glutaryl-CoA. 2-Oxoadipate + CoA + NAD+ <=> Glutaryl-CoA + CO2 + NADH + H+ (R01933, EC 1.2.1.-). Catalysed by dihydrolipoyl dehydrogenase: AMEC673_14340; 2-oxoglutarate dehydrogenase E2 component (dihydrolipoamide succinyltransferase): AMEC673_09440.
  Crotonoyl-CoA => (S)-3-Hydroxybutanoyl-CoA. (S)-3-Hydroxybutanoyl-CoA <=> Crotonoyl-CoA + H2O (R03026, EC 4.2.1.17). Catalysed by 3-hydroxyacyl-CoA dehydrogenase / enoyl-CoA hydratase / 3-hydroxybutyryl-CoA epimerase: fadJ (AMEC673_05875); 3-hydroxyacyl-CoA dehydrogenase / enoyl-CoA hydratase / 3-hydroxybutyryl-CoA epimerase / enoyl-CoA isomerase: fadB (AMEC673_02395).
  (S)-3-Hydroxybutanoyl-CoA => Acetoacetyl-CoA. (S)-3-Hydroxybutanoyl-CoA + NAD+ <=> Acetoacetyl-CoA + NADH + H+ (R01975, EC 1.1.1.35). Catalysed by 3-hydroxyacyl-CoA dehydrogenase / enoyl-CoA hydratase / 3-hydroxybutyryl-CoA epimerase: fadJ; 3-hydroxyacyl-CoA dehydrogenase / enoyl-CoA hydratase / 3-hydroxybutyryl-CoA epimerase / enoyl-CoA isomerase: fadB.
  Acetoacetyl-CoA => Acetyl-CoA. 2 Acetyl-CoA <=> CoA + Acetoacetyl-CoA (R00238, EC 2.3.1.9). Catalysed by acetyl-CoA C-acetyltransferase: AMEC673_07695.
  5-Hydroxyindoleacetaldehyde => 5-Hydroxyindoleacetate. 5-Hydroxyindoleacetaldehyde + NAD+ + H2O <=> 5-Hydroxyindoleacetate + H+ + NADH (R04903, EC 1.2.1.3). Catalysed by aldehyde dehydrogenase (NAD+): AMEC673_02200.

[Compounds on the reference map, across all species]
Acetyl-CoA; L-Tryptophan; Anthranilate; 2-Oxoadipate; L-Kynurenine; Indolepyruvate; Acetoacetyl-CoA; Tryptamine; Indole; Glutaryl-CoA; 3-Hydroxyanthranilate; Indole-3-acetaldehyde; 5-Hydroxy-L-tryptophan; Serotonin; Crotonoyl-CoA; Indole-3-acetate; Indole-3-ethanol; N-Acetylserotonin; 7,8-Dihydroxykynurenate; (S)-3-Hydroxybutanoyl-CoA; 7,8-Dihydro-7,8-dihydroxykynurenate; 4-(2-Aminophenyl)-2,4-dioxobutanoate; Melatonin; 4-Hydroxy-2-quinolinecarboxylic acid; 2-Aminophenol; 2-Aminophenoxazin-3-one; N-Acetylisatin; 2-Aminomuconate; N-Acetylindoxyl; Xanthurenic acid; (Indol-3-yl)acetamide; L-Formylkynurenine; 2,3-Dihydroxyindole; Indole-3-acetaldehyde oxime; 3-Indoleacetonitrile; 3-Hydroxy-L-kynurenine; (Indol-3-yl)glycolaldehyde; gamma-Oxalocrotonate; 2-Formylaminobenzaldehyde; Quinolinate; 2-Aminomuconate semialdehyde; 2-Amino-3-carboxymuconate semialdehyde; 5-Hydroxyindoleacetaldehyde; 5-Hydroxyindoleacetate; 3-Hydroxykynurenamine; 4,8-Dihydroxyquinoline; 5-Hydroxykynurenamine; 4,6-Dihydroxyquinoline; Cinnavalininate; 5-(3'-Carboxy-3'-oxopropenyl)-4,6-dihydroxypicolinate; Formyl-N-acetyl-5-methoxykynurenamine; 6-Hydroxymelatonin; 3-Methylindolepyruvate; 4-(2-Amino-3-hydroxyphenyl)-2,4-dioxobutanoate; 5-Hydroxyindolepyruvate; Formyl-5-hydroxykynurenamine; 5-Hydroxy-N-formylkynurenine; 5-Hydroxykynurenine; 4-(2-Amino-5-hydroxyphenyl)-2,4-dioxobutanoate; Formylanthranilate; 5-(2'-Formylethyl)-4,6-dihydroxypicolinate; 5-(2'-Carboxyethyl)-4,6-dihydroxypicolinate; 5-(3'-Carboxy-3'-oxopropyl)-4,6-dihydroxypicolinate; Indoxyl; 5-Methoxytryptamine; 5-Methoxyindoleacetate; 6-Hydroxykynurenate; 8-Methoxykynurenate; 3-Methoxyanthranilate; 5-Hydroxyindoleacetylglycine; 3-Methyldioxyindole; 2-Formaminobenzoylacetate; Glucobrassicin; N-Methylserotonin; N-Methyltryptamine; Skatole; Picolinic acid; Indolylmethylthiohydroximate; Indolylmethyl-desulfoglucosinolate; S-(Indolylmethylthiohydroximoyl)-L-cysteine; N-Hydroxyl-tryptamine; (R)-(Indol-3-yl)lactate; 2-Oxoindole-3-acetate; Didemethylasterriquinone D

Name of this pathway: Tryptophan metabolism - Alteromonas macleodii English Channel 673
KEGG pathway amg00380
Class: Metabolism > Amino acid metabolism

[Related pathways]
  Glycolysis / Gluconeogenesis; Benzoate degradation; Phenylalanine, tyrosine and tryptophan biosynthesis; Aminobenzoate degradation; Nicotinate and nicotinamide metabolism
